One subsystem of AGORA2 Lachnoanaerobaculum saburreum F0468, a genome-scale metabolic model of Lachnoanaerobaculum saburreum F0468, version 2.01: 12 reactions and 13 genes.
Reactions are grouped by the subsystem they have in other AGORA2 strains.

1. 5aizc decarboxylase, EC 4.1.1.21
   5-amino-1-(5-phospho-D-ribosyl)imidazole-4-carboxylate + H+ => 5-amino-1-(5-phospho-D-ribosyl)imidazole + CO2  (cytoplasm)
   Genes: (unknown gene and HMPREF9970_RS02650) or HMPREF9970_RS02650

2. Adenosine Deaminase, EC 3.5.4.4
   Adenosine + H2O + H+ => Inosine + Ammonium  (cytoplasm)
   Genes: HMPREF9970_RS08280

3. Purine-Nucleoside Phosphorylase (Inosine), EC 2.4.2.1, 2.4.2.15
   Inosine + phosphate <=> Hypoxanthine + alpha-D-Ribose 1-phosphate  (cytoplasm)
   Genes: HMPREF9970_RS08290 or HMPREF9970_RS13520

4. Purine-Nucleoside Phosphorylase (Deoxyinosine), EC 2.4.2.1, 2.4.2.4
   Deoxyinosine + phosphate <=> 2-Deoxy-D-ribose 1-phosphate + Hypoxanthine  (cytoplasm)
   Genes: HMPREF9970_RS08290 or HMPREF9970_RS13520

5. Purine-Nucleoside Phosphorylase (Deoxyadenosine), EC 2.4.2.1
   2-deoxyadenosine + phosphate <=> 2-Deoxy-D-ribose 1-phosphate + Adenine  (cytoplasm)
   Genes: HMPREF9970_RS08290 or HMPREF9970_RS13520

6. Purine-Nucleoside Phosphorylase (Deoxyguanosine), EC 2.4.2.1, 2.4.2.4
   Deoxyguanosine + phosphate <=> 2-Deoxy-D-ribose 1-phosphate + Guanine  (cytoplasm)
   Genes: HMPREF9970_RS13520 or HMPREF9970_RS08290

7. Guanine Deaminase, EC 3.5.4.3
   Guanine + H2O + H+ => Ammonium + Xanthine  (cytoplasm)
   Genes: HMPREF9970_RS02830

8. xanthine phosphoribosyltransferase, EC 2.4.2.22, 2.4.2.8
   5-Phospho-alpha-D-ribose 1-diphosphate + Xanthine => Diphosphate + Xanthosine 5-phosphate  (cytoplasm)
   Genes: HMPREF9970_RS10430 or HMPREF9970_RS04610

9. Xanthine:NAD+ Oxidoreductase, EC 1.17.1.4
   H2O + NAD+ + Xanthine => H+ + NADH + Urate  (cytoplasm)
   Genes: HMPREF9970_RS13335 or ((HMPREF9970_RS02835 or HMPREF9970_RS11525) and HMPREF9970_RS02840 and (HMPREF9970_RS02845 or HMPREF9970_RS11525))

10. Xanthine:Oxygen Oxidoreductase, EC 1.17.3.2
   H2O + O2 + Xanthine => Hydrogen peroxide + Urate  (cytoplasm)
   Genes: HMPREF9970_RS13335

11. Purine-Nucleoside Phosphorylase (Guanosine), EC 2.4.2.1, 2.4.2.15
   Guanosine + phosphate <=> Guanine + alpha-D-Ribose 1-phosphate  (cytoplasm)
   Genes: HMPREF9970_RS13520 or HMPREF9970_RS08290

12. 5-Nucleotidase (IMP), EC 3.1.3.5, 3.1.3.99
   H2O + IMP => Inosine + phosphate  (cytoplasm)
   Genes: HMPREF9970_RS00425

Subsystem: Purine catabolism